L-threonine biosynthesis in Phnomibacter ginsenosidimutans

Class: Amino-acid biosynthesis. Proteins placed by automatic annotation (unreviewed entries).

Sub-pathway: L-threonine from L-aspartate
Step 1 of 5: aspartate kinase (EC 2.7.2.4). Genes: GLV81_10680 (A0A6I6G751), GLV81_08590 (A0A6I6GMJ0)
  L-aspartate + ATP = 4-phospho-L-aspartate + ADP [RHEA:23776]
Step 2 of 5: aspartate-semialdehyde dehydrogenase (EC 1.2.1.11). Genes: asd (GLV81_01150, A0A6I6GGV2)
  L-aspartate 4-semialdehyde + phosphate + NADP(+) = 4-phospho-L-aspartate + NADPH + H(+) [RHEA:24284]
Step 3 of 5: homoserine dehydrogenase (EC 1.1.1.3). Genes: GLV81_03490 (A0A6I6GG18)
  L-homoserine + NADP(+) = L-aspartate 4-semialdehyde + NADPH + H(+) [RHEA:15761]
Step 4 of 5: homoserine kinase (EC 2.7.1.39). Genes: thrB (GLV81_12010, A0A6I6G7M5)
  L-homoserine + ATP = O-phospho-L-homoserine + ADP + H(+) [RHEA:13985]
